Pentose phosphate pathway - Citrus x clementina (clementine)
KEGG pathway cic00030
Organism: Citrus x clementina (clementine) (Eukaryotes > Plants > Eudicots > Rue family)
The steps and any description are KEGG's general ones. This genome's genes are matched to them by orthology.
Class: Metabolism > Carbohydrate metabolism

The pentose phosphate pathway is a process of glucose turnover that produces NADPH as reducing equivalents and pentoses as essential parts of nucleotides. There are two different phases in the pathway. One is irreversible oxidative phase in which glucose-6P is converted to ribulose-5P by oxidative decarboxylation, and NADPH is generated. The other is reversible non-oxidative phase in which phosphorylated sugars are interconverted to generate xylulose-5P, ribulose-5P, and ribose-5P. Phosphoribosyl pyrophosphate (PRPP) formed from ribose-5P is an activated compound used in the biosynthesis of histidine and purine/pyrimidine nucleotides. This pathway map also shows the Entner-Doudoroff pathway where 6-P-gluconate is dehydrated and then cleaved into pyruvate and glyceraldehyde-3P.

[Pentose phosphate pathway (Pentose phosphate cycle) (module M00004, complete in this genome)]
(1) beta-D-Glucose 6-phosphate => D-Glucono-1,5-lactone 6-phosphate. beta-D-Glucose 6-phosphate + NADP+ <=> D-Glucono-1,5-lactone 6-phosphate + NADPH + H+ (R02736, EC 1.1.1.363, 1.1.1.49). Catalysed by glucose-6-phosphate 1-dehydrogenase: CICLE_v10015153mg. Alternatively: beta-D-Glucose 6-phosphate + NAD+ <=> D-Glucono-1,5-lactone 6-phosphate + NADH + H+ (R10907, EC 1.1.1.363). Catalysed by glucose-6-phosphate 1-dehydrogenase: CICLE_v10015153mg.
(2) D-Glucono-1,5-lactone 6-phosphate => 6-Phospho-D-gluconate. D-Glucono-1,5-lactone 6-phosphate + H2O <=> 6-Phospho-D-gluconate (R02035, EC 3.1.1.31). Catalysed by 6-phosphogluconolactonase: CICLE_v10002054mg, CICLE_v10021162mg, CICLE_v10032440mg.
(3) 6-Phospho-D-gluconate => D-Ribulose 5-phosphate. 6-Phospho-D-gluconate + NADP+ <=> D-Ribulose 5-phosphate + CO2 + NADPH + H+ (R01528, EC 1.1.1.44). Catalysed by 6-phosphogluconate dehydrogenase: CICLE_v10011597mg, CICLE_v10019859mg, CICLE_v10023851mg, CICLE_v10024185mg, CICLE_v10031373mg. Alternatively: 6-Phospho-D-gluconate + NAD+ <=> D-Ribulose 5-phosphate + CO2 + NADH + H+ (R10221, EC 1.1.1.343). Catalysed by 6-phosphogluconate dehydrogenase: CICLE_v10011597mg, CICLE_v10019859mg, CICLE_v10023851mg, CICLE_v10024185mg, CICLE_v10031373mg.
(4) D-Ribulose 5-phosphate <=> D-Xylulose 5-phosphate (R01529, EC 5.1.3.1). Catalysed by ribulose-phosphate 3-epimerase: CICLE_v10016576mg, CICLE_v10021564mg.
(5) From the product of step 3: D-Ribulose 5-phosphate <=> D-Ribose 5-phosphate. D-Ribose 5-phosphate <=> D-Ribulose 5-phosphate (R01056, EC 5.3.1.6). Catalysed by ribose 5-phosphate isomerase A: CICLE_v10002135mg, CICLE_v10010606mg, CICLE_v10015984mg, CICLE_v10016309mg.
(6) D-Ribose 5-phosphate + D-Xylulose 5-phosphate <=> Sedoheptulose 7-phosphate + D-Glyceraldehyde 3-phosphate. Sedoheptulose 7-phosphate + D-Glyceraldehyde 3-phosphate <=> D-Ribose 5-phosphate + D-Xylulose 5-phosphate (R01641, EC 2.2.1.1). Catalysed by transketolase: CICLE_v10018991mg, CICLE_v10033603mg.
(7) Sedoheptulose 7-phosphate + D-Glyceraldehyde 3-phosphate <=> D-Erythrose 4-phosphate + D-Fructose 6-phosphate (R08575, EC 2.2.1.2). Catalysed by transaldolase: CICLE_v10004979mg, CICLE_v10020501mg.
(8) D-Erythrose 4-phosphate + D-Xylulose 5-phosphate <=> D-Fructose 6-phosphate + D-Glyceraldehyde 3-phosphate. D-Fructose 6-phosphate + D-Glyceraldehyde 3-phosphate <=> D-Erythrose 4-phosphate + D-Xylulose 5-phosphate (R01067, EC 2.2.1.1). Catalysed by transketolase: CICLE_v10018991mg, CICLE_v10033603mg.
(9) D-Fructose 6-phosphate <=> alpha-D-Glucose 6-phosphate. alpha-D-Glucose 6-phosphate <=> D-Fructose 6-phosphate (R13199, EC 5.3.1.9). Catalysed by glucose-6-phosphate isomerase: CICLE_v10000603mg, CICLE_v10000722mg.
(10) alpha-D-Glucose 6-phosphate <=> beta-D-Glucose 6-phosphate (R02739, EC 5.3.1.9). Catalysed by glucose-6-phosphate isomerase: CICLE_v10000603mg, CICLE_v10000722mg.

[Further reactions]
* D-Fructose 6-phosphate => D-Fructose 1,6-bisphosphate. ATP + D-Fructose 6-phosphate <=> ADP + D-Fructose 1,6-bisphosphate (R00756, EC 2.7.1.11). Catalysed by 6-phosphofructokinase 1: CICLE_v10004702mg, CICLE_v10007886mg, CICLE_v10008181mg, CICLE_v10015031mg, CICLE_v10025255mg, CICLE_v10025337mg.
* D-Fructose 1,6-bisphosphate <=> D-Glyceraldehyde 3-phosphate. D-Fructose 1,6-bisphosphate <=> Glycerone phosphate + D-Glyceraldehyde 3-phosphate (R01068, EC 4.1.2.13). Catalysed by fructose-bisphosphate aldolase, class I: CICLE_v10008762mg, CICLE_v10012049mg, CICLE_v10017877mg, CICLE_v10028594mg.
* D-Ribose 5-phosphate <=> 5-Phospho-alpha-D-ribose 1-diphosphate. ATP + D-Ribose 5-phosphate <=> AMP + 5-Phospho-alpha-D-ribose 1-diphosphate (R01049, EC 2.7.6.1). Catalysed by ribose-phosphate pyrophosphokinase: CICLE_v10031694mg, CICLE_v10031791mg.
* D-Glyceraldehyde 3-phosphate => 3-Phospho-D-glycerate. D-Glyceraldehyde 3-phosphate + NADP+ + H2O <=> 3-Phospho-D-glycerate + NADPH + H+ (R01058, EC 1.2.1.9). Catalysed by glyceraldehyde-3-phosphate dehydrogenase (NADP+): CICLE_v10008091mg, CICLE_v10008100mg.
* D-Fructose 6-phosphate <=> D-Fructose 1,6-bisphosphate. Diphosphate + D-Fructose 6-phosphate <=> Orthophosphate + D-Fructose 1,6-bisphosphate (R00764, EC 2.7.1.90). Catalysed by diphosphate-dependent phosphofructokinase: CICLE_v10000595mg, CICLE_v10014750mg, CICLE_v10014760mg, CICLE_v10017788mg.
* D-Fructose 1,6-bisphosphate => D-Fructose 6-phosphate. D-Fructose 1,6-bisphosphate + H2O <=> D-Fructose 6-phosphate + Orthophosphate (R00762, EC 3.1.3.11). Catalysed by fructose-1,6-bisphosphatase I: CICLE_v10001734mg, CICLE_v10011855mg, CICLE_v10028540mg.
* alpha-D-Glucose 6-phosphate <=> beta-D-Fructose 6-phosphate (R02740, EC 5.3.1.9). Catalysed by glucose-6-phosphate isomerase: CICLE_v10000603mg, CICLE_v10000722mg.
* D-Gluconic acid => 6-Phospho-D-gluconate. ATP + D-Gluconic acid <=> ADP + 6-Phospho-D-gluconate (R01737, EC 2.7.1.12). Catalysed by gluconokinase: CICLE_v10032834mg.
* D-Ribose <=> D-Ribose 5-phosphate. ATP + D-Ribose <=> ADP + D-Ribose 5-phosphate (R01051, EC 2.7.1.15). Catalysed by ribokinase: CICLE_v10020632mg.
* alpha-D-Ribose 1-phosphate <=> D-Ribose 5-phosphate (R01057, EC 5.4.2.2). Catalysed by phosphoglucomutase: CICLE_v10004539mg, CICLE_v10014721mg.
* Deoxyribose <=> 2-Deoxy-D-ribose 5-phosphate. 2-Deoxy-D-ribose 5-phosphate + ADP <=> Deoxyribose + ATP (R02750, EC 2.7.1.15). Catalysed by ribokinase: CICLE_v10020632mg.

[Compounds on the reference map, across all species]
Pyruvate; D-Glucose; D-Fructose 6-phosphate; D-Ribose 5-phosphate; D-Glyceraldehyde 3-phosphate; 5-Phospho-alpha-D-ribose 1-diphosphate; D-Ribose; 3-Phospho-D-glycerate; D-Glucono-1,5-lactone; D-Ribulose 5-phosphate; 2-Dehydro-3-deoxy-D-gluconate; beta-D-Glucose; D-Xylulose 5-phosphate; D-Gluconic acid; D-Glycerate; D-Erythrose 4-phosphate; 6-Phospho-D-gluconate; D-Fructose 1,6-bisphosphate; D-Glyceraldehyde; alpha-D-Ribose 1-phosphate; 2-Phospho-D-glycerate; alpha-D-Glucose 6-phosphate; 2-Deoxy-D-ribose 1-phosphate; 2-Deoxy-D-ribose 5-phosphate; D-Ribose 1,5-bisphosphate; beta-D-Glucose 6-phosphate; D-Ribulose 1,5-bisphosphate; 6-Phospho-2-dehydro-D-gluconate; D-Glucono-1,5-lactone 6-phosphate; Deoxyribose; Sedoheptulose; 2-Amino-2-deoxy-D-gluconate; 2-Dehydro-3-deoxy-6-phospho-D-gluconate; Sedoheptulose 7-phosphate; D-arabino-Hex-3-ulose 6-phosphate; 2-Keto-D-gluconic acid; D-Glucosaminate-6-phosphate

[Modules complete in this genome]
* Pentose phosphate pathway (Pentose phosphate cycle) (M00004)
* PRPP biosynthesis, ribose-5P => PRPP (M00005)
* Pentose phosphate pathway, oxidative phase, glucose-6P => ribulose-5P (M00006)
* Pentose phosphate pathway, non-oxidative phase, fructose-6P => ribose-5P (M00007)

[Related pathways]
* Glycolysis / Gluconeogenesis; Pentose and glucuronate interconversions; Galactose metabolism; Purine metabolism; Pyrimidine metabolism; Histidine metabolism; Glyoxylate and dicarboxylate metabolism; Vitamin B6 metabolism
